Bacterial chemotaxis - Paraburkholderia terrae
KEGG pathway pter02030
Organism: Paraburkholderia terrae (Prokaryotes > Bacteria > Betaproteobacteria > Paraburkholderia)
Genes are placed on KEGG's reference pathway by orthology. The organism may not use every step.
Class: Cellular Processes > Cell motility

Interactions and regulation (reference wiring, genes placed by orthology):
  Key: -> activation, -| inhibition, => induced expression, =| repressed expression, --- binding, -+- dissociation, ..> indirect effect, -/- lost interaction, ... state change.
  C2L65_15450 [cheA]/C2L65_25720 [cheA] -> C2L65_25705 [cheY]/C2L65_15420 [cheY]/C2L65_15455 [cheY]; C2L65_43080 [cheB] group (C2L65_43080 [cheB], C2L65_15425 [cheB], C2L65_29455 [cheB], C2L65_32690 [cheBR]); C2L65_38360 [cheV] (phosphorylation)
  C2L65_43080 [cheB] group -> C2L65_28850 [mcp] group (C2L65_28850 [mcp], C2L65_38080 [mcp], C2L65_04980 [mcp], C2L65_01425 [mcp], C2L65_23060 [mcp], C2L65_35445 [mcp], C2L65_06675 [mcp], C2L65_27435 [mcp], C2L65_36070 [mcp], C2L65_36240 [mcp], C2L65_40445 [mcp], C2L65_40490 [mcp], C2L65_40960 [mcp], C2L65_41075 [mcp], C2L65_41290 [mcp], C2L65_31620 [mcp], C2L65_00780 [mcp], C2L65_24925 [tsr], C2L65_30130 [tsr], C2L65_30875 [tsr], C2L65_01715 [tsr], C2L65_15440 [tsr], C2L65_06900 [tsr], C2L65_28900 [tsr], C2L65_12035 [tsr], C2L65_36790 [tsr]); C2L65_29100 [aer]/C2L65_42560 [aer] (demethylation, inhibition)
  C2L65_29100 [aer]/C2L65_42560 [aer] -> the complex of C2L65_15445 [cheW] + C2L65_15450 [cheA]/C2L65_25720 [cheA]
  C2L65_28850 [mcp] group -> the complex of C2L65_15445 [cheW] + C2L65_15450 [cheA]/C2L65_25720 [cheA]
  C2L65_25705 [cheY]/C2L65_15420 [cheY]/C2L65_15455 [cheY] ..> the complex of C2L65_15275 [fliN] + C2L65_15270 [fliM] + C2L65_15240 [fliG]
  C2L65_25705 [cheY]/C2L65_15420 [cheY]/C2L65_15455 [cheY] -+- C2L65_16185 [cheC]
  C2L65_16185 [cheC] --- C2L65_15430 [cheD]
  C2L65_15430 [cheD] -> C2L65_28850 [mcp] group; C2L65_29100 [aer]/C2L65_42560 [aer]
  the complex of C2L65_15275 [fliN] + C2L65_15270 [fliM] + C2L65_15240 [fliG] ..> the complex of motA + C2L65_15460 [motB]/C2L65_29475 [motB]
  C2L65_15435 [cheR]/C2L65_29450 [cheR]/C2L65_32690 [cheBR] -> C2L65_28850 [mcp] group; C2L65_29100 [aer]/C2L65_42560 [aer] (methylation, inhibition)
  C2L65_15415 [cheZ] -| C2L65_25705 [cheY]/C2L65_15420 [cheY]/C2L65_15455 [cheY] (dephosphorylation)
  C2L65_15275 [fliN] -| C2L65_25705 [cheY]/C2L65_15420 [cheY]/C2L65_15455 [cheY] (dephosphorylation)
  D-Ribose -> C2L65_06875 [rbsB] group (C2L65_06875 [rbsB], C2L65_40360 [rbsB], C2L65_28955 [rbsB], C2L65_02535 [rbsB], C2L65_23760 [rbsB], C2L65_18270 [rbsB], C2L65_18330 [rbsB], C2L65_22455 [rbsB], C2L65_11695 [rbsB], C2L65_18445 [rbsB], C2L65_18615 [rbsB], C2L65_26860 [rbsB], C2L65_43965 [rbsB])
  Dipeptide -> C2L65_15145 [dppA]/C2L65_15150 [dppA]/C2L65_01005 [dppA]
  Serine -> C2L65_24925 [tsr] group (C2L65_24925 [tsr], C2L65_30130 [tsr], C2L65_30875 [tsr], C2L65_01715 [tsr], C2L65_15440 [tsr], C2L65_06900 [tsr], C2L65_28900 [tsr], C2L65_12035 [tsr], C2L65_36790 [tsr])
  C2L65_24925 [tsr] group -> the complex of C2L65_15445 [cheW] + C2L65_15450 [cheA]/C2L65_25720 [cheA]

Genes:
  C2L65_28850: methyl-accepting chemotaxis protein [K03406]
  C2L65_38080: methyl-accepting chemotaxis protein [K03406]
  C2L65_04980: methyl-accepting chemotaxis protein [K03406]
  C2L65_01425: hypothetical protein [K03406]
  C2L65_23060: chemotaxis protein [K03406]
  C2L65_35445: methyl-accepting chemotaxis protein [K03406]
  C2L65_06675: chemotaxis protein [K03406]
  C2L65_27435: hypothetical protein [K03406]
  C2L65_36070: chemotaxis protein [K03406]
  C2L65_36240: HAMP domain-containing protein [K03406]
  C2L65_40445: methyl-accepting chemotaxis protein [K03406]
  C2L65_40490: HAMP domain-containing protein [K03406]
  C2L65_40960: chemotaxis protein [K03406]
  C2L65_41075: methyl-accepting chemotaxis protein [K03406]
  C2L65_41290: chemotaxis protein [K03406]
  C2L65_31620: methyl-accepting chemotaxis protein [K03406]
  C2L65_00780: methyl-accepting chemotaxis protein [K03406]
  C2L65_24925: methyl-accepting chemotaxis protein [K05874]
  C2L65_30130: HAMP domain-containing protein [K05874]
  C2L65_30875: methyl-accepting chemotaxis protein [K05874]
  C2L65_01715: methyl-accepting chemotaxis protein [K05874]
  C2L65_15440: methyl-accepting chemotaxis protein [K05874]
  C2L65_06900: hypothetical protein [K05874]
  C2L65_28900: methyl-accepting chemotaxis protein [K05874]
  C2L65_12035: methyl-accepting chemotaxis protein [K05874]
  C2L65_36790: methyl-accepting chemotaxis protein [K05874]
  C2L65_29100: PAS domain S-box protein [K03776]
  C2L65_42560: PAS domain S-box protein [K03776]
  C2L65_06875: sugar ABC transporter substrate-binding protein [K10439]
  C2L65_40360: BMP family ABC transporter substrate-binding protein [K10439]
  C2L65_28955: ABC transporter substrate-binding protein [K10439]
  C2L65_02535: LacI family transcriptional regulator [K10439]
  C2L65_23760: sugar ABC transporter substrate-binding protein [K10439]
  C2L65_18270: sugar ABC transporter substrate-binding protein [K10439]
  C2L65_18330: hypothetical protein [K10439]
  C2L65_22455: ribose ABC transporter substrate-binding protein RbsB [K10439]
  C2L65_11695: ABC transporter substrate-binding protein [K10439]
  C2L65_18445: sugar ABC transporter substrate-binding protein [K10439]
  C2L65_18615: ribose ABC transporter substrate-binding protein [K10439]
  C2L65_26860: ribose ABC transporter substrate-binding protein [K10439]
  C2L65_43965: sugar ABC transporter substrate-binding protein [K10439]
  C2L65_15145: ABC transporter substrate-binding protein [K12368]
  C2L65_15150: ABC transporter substrate-binding protein [K12368]
  C2L65_01005: ABC transporter substrate-binding protein [K12368]
  C2L65_15450: chemotaxis protein CheA [K03407; EC 2.7.13.3]
  C2L65_25720: HAMP domain-containing protein [K03407; EC 2.7.13.3]
  C2L65_15445: chemotaxis protein CheW [K03408]
  C2L65_25705: response regulator [K03413]
  C2L65_15420: chemotaxis protein CheY [K03413]
  C2L65_15455: response regulator [K03413]
  C2L65_16185: chemotaxis protein [K03410]
  C2L65_15415: protein phosphatase CheZ [K03414]
  C2L65_43080: chemotaxis protein CheB [K03412; EC 3.1.1.61, 3.5.1.44]
  C2L65_15425: chemotaxis response regulator protein-glutamate methylesterase [K03412; EC 3.1.1.61, 3.5.1.44]
  C2L65_29455: chemotaxis protein CheB [K03412; EC 3.1.1.61, 3.5.1.44]
  C2L65_32690: PAS domain S-box protein [K13924; EC 2.1.1.80, 3.1.1.61]
  C2L65_38360: chemotaxis protein CheV [K03415]
  C2L65_15430: chemotaxis protein CheD [K03411; EC 3.5.1.44]
  C2L65_15435: chemotaxis protein CheR [K00575; EC 2.1.1.80]
  C2L65_29450: chemotaxis protein CheR [K00575; EC 2.1.1.80]
  C2L65_15240: flagellar motor switch protein FliG [K02410]
  C2L65_15270: flagellar motor switch protein FliM [K02416]
  C2L65_15275: flagellar motor switch protein FliN [K02417]
  motA (C2L65_15465): flagellar motor stator protein MotA [K02556]
  motA (C2L65_29470): flagellar motor stator protein MotA [K02556]
  C2L65_15460: motility protein MotB [K02557]
  C2L65_29475: motility protein MotB [K02557]
